# Spliceosome - Chiloscyllium punctatum (brownbanded bambooshark)
KEGG pathway cpun03040
Organism: Chiloscyllium punctatum (brownbanded bambooshark) (Eukaryotes > Animals > other Vertebrates > Cartilaginous fishes)
The steps and any description are KEGG's general ones. This genome's genes are matched to them by orthology.
Class: Genetic Information Processing > Transcription

Genes
- 140470518: heat shock 70 kDa protein-like [K03283]
- snw1 (140476092): SNW domain-containing protein 1 [K06063]
- ppie (140453458): peptidyl-prolyl isomerase E (cyclophilin E) [K09564; EC 5.2.1.8]
- ppih (140486890): peptidyl-prolyl isomerase H (cyclophilin H) [K09567; EC 5.2.1.8]
- snrpb (140463145): small nuclear ribonucleoprotein B and B' [K11086]
- 140465125: small nuclear ribonucleoprotein B and B' [K11086]
- snrpd1 (140464846): small nuclear ribonucleoprotein D1 [K11087]
- 140487766: small nuclear ribonucleoprotein D3 [K11088]
- snrpa (140454527): U1 small nuclear ribonucleoprotein A [K11091]
- snrpa1 (140468853): U2 small nuclear ribonucleoprotein A' [K11092]
- snrnp70 (140489343): U1 small nuclear ribonucleoprotein 70kDa [K11093]
- snrpb2 (140458123): U2 small nuclear ribonucleoprotein B'' [K11094]
- snrpd2 (140454553): small nuclear ribonucleoprotein D2 [K11096]
- snrpe (140467442): small nuclear ribonucleoprotein E [K11097]
- snrpf (140466775): small nuclear ribonucleoprotein F [K11098]
- sart1 (140457186): U4/U6.U5 tri-snRNP-associated protein 1 [K11984]
- lsm2 (140455178): U6 snRNA-associated Sm-like protein LSm2 [K12621]
- lsm3 (140483560): U6 snRNA-associated Sm-like protein LSm3 [K12622]
- lsm4 (140494821): U6 snRNA-associated Sm-like protein LSm4 [K12623]
- lsm5 (140477345): U6 snRNA-associated Sm-like protein LSm5 [K12624]
- lsm6 (140476691): U6 snRNA-associated Sm-like protein LSm6 [K12625]
- lsm7 (140494605): U6 snRNA-associated Sm-like protein LSm7 [K12626]
- lsm8 (140457839): U6 snRNA-associated Sm-like protein LSm8 [K12627]
- prpf4 (140469649): U4/U6 small nuclear ribonucleoprotein PRP4 [K12662]
- ppil1 (140467308): peptidyl-prolyl cis-trans isomerase-like 1 [K12733; EC 5.2.1.8]
- 140470487: heterogeneous nuclear ribonucleoprotein A1/A3 [K12741]
- 140471252: heterogeneous nuclear ribonucleoprotein A1/A3 [K12741]
- hnrnpa3 (140482132): heterogeneous nuclear ribonucleoprotein A1/A3 [K12741]
- ddx46 (140492030): ATP-dependent RNA helicase DDX46/PRP5 [K12811; EC 5.6.2.7]
- ddx39b (140455356): ATP-dependent RNA helicase UAP56/SUB2 [K12812; EC 5.6.2.7]
- dhx16 (140455121): pre-mRNA-splicing factor ATP-dependent RNA helicase DHX16 [K12813; EC 5.6.2.6]
- dhx38 (140496361): pre-mRNA-splicing factor ATP-dependent RNA helicase DHX38/PRP16 [K12815; EC 5.6.2.6]
- dhx8 (140465794): ATP-dependent RNA helicase DHX8/PRP22 [K12818; EC 5.6.2.6]
- dhx15 (140467316): pre-mRNA-splicing factor ATP-dependent RNA helicase DHX15/PRP43 [K12820; EC 5.6.2.6]
- prpf40a (140482232): pre-mRNA-processing factor 40 [K12821]
- ddx5 (140464112): ATP-dependent RNA helicase DDX5/DBP2 [K12823; EC 5.6.2.7]
- tcerg1b (140492213): transcription elongation regulator 1 [K12824]
- sf3a1 (140488010): splicing factor 3A subunit 1 [K12825]
- sf3a2 (140494666): splicing factor 3A subunit 2 [K12826]
- sf3a3 (140453634): splicing factor 3A subunit 3 [K12827]
- sf3b1 (140482049): splicing factor 3B subunit 1 [K12828]
- sf3b2 (140457130): splicing factor 3B subunit 2 [K12829]
- sf3b3 (140453165): splicing factor 3B subunit 3 [K12830]
- sf3b4 (140453965): splicing factor 3B subunit 4 [K12831]
- sf3b5 (140482573): splicing factor 3B subunit 5 [K12832]
- sf3b6 (140466619): pre-mRNA branch site protein p14 [K12833]
- phf5a (140489234): PHD finger-like domain-containing protein 5A [K12834]
- ddx42 (140465929): ATP-dependent RNA helicase DDX42 [K12835; EC 5.6.2.7]
- u2af1 (140486536): splicing factor U2AF 35 kDa subunit [K12836]
- 140463845: splicing factor U2AF 65 kDa subunit [K12837]
- smndc1 (140463290): survival of motor neuron-related-splicing factor 30 [K12839]
- rbm17 (140467007): splicing factor 45 [K12840]
- cherp (140494466): calcium homeostasis endoplasmic reticulum protein [K12841]
- prpf3 (140453929): U4/U6 small nuclear ribonucleoprotein PRP3 [K12843]
- prpf31 (140475365): U4/U6 small nuclear ribonucleoprotein PRP31 [K12844]
- snu13b (140464548): U4/U6 small nuclear ribonucleoprotein SNU13 [K12845]
- usp39 (140459564): U4/U6.U5 tri-snRNP-associated protein 2 [K12847]
- zmat2 (140491860): U4/U6.U5 tri-snRNP component SNU23 [K12848]
- prpf38a (140479923): pre-mRNA-splicing factor 38A [K12849]
- prpf38b (140479729): pre-mRNA-splicing factor 38B [K12850]
- eftud2 (140465870): 116 kDa U5 small nuclear ribonucleoprotein component [K12852]
- snrnp200 (140459666): pre-mRNA-splicing helicase BRR2 [K12854; EC 5.6.2.6]
- prpf6 (140463040): pre-mRNA-processing factor 6 [K12855]
- prpf8 (140491455): pre-mRNA-processing factor 8 [K12856]
- txnl4a (140477258): U5 snRNP protein, DIM1 family [K12859]
- cdc5l (140463319): pre-mRNA-splicing factor CDC5/CEF1 [K12860]
- bcas2 (140467194): pre-mRNA-splicing factor SPF27 [K12861]
- plrg1 (140487776): pleiotropic regulator 1 [K12862]
- cwc15 (140481517): protein CWC15 [K12863]
- ctnnbl1 (140463178): beta-catenin-like protein 1 [K12864]
- xab2 (140468037): pre-mRNA-splicing factor SYF1 [K12867]
- crnkl1 (140483269): crooked neck [K12869]
- isy1 (140483731): pre-mRNA-splicing factor ISY1 [K12870]
- rbm22 (140491879): pre-mRNA-splicing factor RBM22/SLT11 [K12872]
- bud31 (140464376): bud site selection protein 31 [K12873]
- aqr (140476429): intron-binding protein aquarius [K12874]
- magoh (140479863): protein mago nashi [K12877]
- thoc1 (140477114): THO complex subunit 1 [K12878]
- thoc2 (140495963): THO complex subunit 2 [K12879]
- thoc3 (140492129): THO complex subunit 3 [K12880]
- alyref (140464103): THO complex subunit 4 [K12881]
- 140491588: nuclear cap-binding protein subunit 1 [K12882]
- ncbp2 (140478828): nuclear cap-binding protein subunit 2 [K12883]
- rbmx (140496093): heterogeneous nuclear ribonucleoprotein G [K12885]
- srsf1b (140491515): serine/arginine-rich splicing factor 1 [K12890]
- 140463964: serine/arginine-rich splicing factor 2/8 [K12891]
- srsf3b (140467234): serine/arginine-rich splicing factor 3 [K12892]
- 140489330: serine/arginine-rich splicing factor 3 [K12892]
- srsf7a (140454494): serine/arginine-rich splicing factor 7 [K12896]
- 140483206: serine/arginine-rich splicing factor 7 [K12896]
- 140465682: transformer-2 protein [K12897]
- tra2a (140480432): transformer-2 protein [K12897]
- tra2b (140481946): transformer-2 protein [K12897]
- eif4a3 (140483215): ATP-dependent RNA helicase [K13025; EC 5.6.2.7]
- sf1 (140457132): splicing factor 1 [K13095]
- fus (140458910): RNA-binding protein FUS [K13098]
- bud13 (140494267): pre-mRNA-splicing factor CWC26 [K13106]
- rbmx2 (140495848): RNA-binding motif protein, X-linked 2 [K13107]
- snip1 (140453652): smad nuclear-interacting protein 1 [K13108]
- thoc5 (140488179): THO complex subunit 5 [K13174]
- thoc7 (140483817): THO complex subunit 7 [K13176]
- 140453460: U2 spliceosomal RNA [K14277]
- 140453466: U2 spliceosomal RNA [K14277]
- 140453472: U2 spliceosomal RNA [K14277]
- 140453477: U2 spliceosomal RNA [K14277]
- 140453480: U2 spliceosomal RNA [K14277]
- 140453488: U2 spliceosomal RNA [K14277]
- 140453491: U2 spliceosomal RNA [K14277]
- 140453527: U2 spliceosomal RNA [K14277]
- 140453738: U2 spliceosomal RNA [K14277]
- 140457243: U2 spliceosomal RNA [K14277]
- 140457244: U2 spliceosomal RNA [K14277]
- 140457245: U2 spliceosomal RNA [K14277]
- 140457246: U2 spliceosomal RNA [K14277]
- 140457248: U2 spliceosomal RNA [K14277]
- 140457249: U2 spliceosomal RNA [K14277]
- 140458316: U2 spliceosomal RNA [K14277]
- 140459041: U2 spliceosomal RNA [K14277]
- 140459851: U2 spliceosomal RNA [K14277]
- 140461196: U2 spliceosomal RNA [K14277]
- 140465954: U2 spliceosomal RNA [K14277]
- 140468694: U2 spliceosomal RNA [K14277]
- 140468698: U2 spliceosomal RNA [K14277]
- 140468700: U2 spliceosomal RNA [K14277]
- 140468701: U2 spliceosomal RNA [K14277]
- 140468704: U2 spliceosomal RNA [K14277]
- 140471012: U2 spliceosomal RNA [K14277]
- 140471570: U2 spliceosomal RNA [K14277]
- 140471671: U2 spliceosomal RNA [K14277]
- 140471856: U2 spliceosomal RNA [K14277]
- 140471918: U2 spliceosomal RNA [K14277]
- 140472840: U2 spliceosomal RNA [K14277]
- 140472846: U2 spliceosomal RNA [K14277]
- 140472847: U2 spliceosomal RNA [K14277]
- 140472848: U2 spliceosomal RNA [K14277]
- 140472850: U2 spliceosomal RNA [K14277]
- 140472851: U2 spliceosomal RNA [K14277]
- 140472852: U2 spliceosomal RNA [K14277]
- 140472853: U2 spliceosomal RNA [K14277]
- 140472854: U2 spliceosomal RNA [K14277]
- 140472855: U2 spliceosomal RNA [K14277]
- 140472856: U2 spliceosomal RNA [K14277]
- 140472857: U2 spliceosomal RNA [K14277]
- 140472858: U2 spliceosomal RNA [K14277]
- 140472859: U2 spliceosomal RNA [K14277]
- 140472861: U2 spliceosomal RNA [K14277]
- 140472862: U2 spliceosomal RNA [K14277]
- 140472863: U2 spliceosomal RNA [K14277]
- 140472864: U2 spliceosomal RNA [K14277]
- 140472865: U2 spliceosomal RNA [K14277]
- 140472866: U2 spliceosomal RNA [K14277]
- 140472867: U2 spliceosomal RNA [K14277]
- 140472868: U2 spliceosomal RNA [K14277]
- 140472869: U2 spliceosomal RNA [K14277]
- 140472870: U2 spliceosomal RNA [K14277]
- 140472872: U2 spliceosomal RNA [K14277]
- 140472873: U2 spliceosomal RNA [K14277]
- 140472874: U2 spliceosomal RNA [K14277]
- 140472875: U2 spliceosomal RNA [K14277]
- 140472876: U2 spliceosomal RNA [K14277]
- 140472877: U2 spliceosomal RNA [K14277]
- 140472878: U2 spliceosomal RNA [K14277]
- 140472879: U2 spliceosomal RNA [K14277]
- 140472880: U2 spliceosomal RNA [K14277]
- 140472881: U2 spliceosomal RNA [K14277]
- 140472883: U2 spliceosomal RNA [K14277]
- 140472884: U2 spliceosomal RNA [K14277]
- 140472885: U2 spliceosomal RNA [K14277]
- 140472886: U2 spliceosomal RNA [K14277]
- 140472887: U2 spliceosomal RNA [K14277]
- 140472888: U2 spliceosomal RNA [K14277]
- 140472889: U2 spliceosomal RNA [K14277]
- 140472890: U2 spliceosomal RNA [K14277]
- 140472891: U2 spliceosomal RNA [K14277]
- 140472892: U2 spliceosomal RNA [K14277]
- 140472894: U2 spliceosomal RNA [K14277]
- 140472898: U2 spliceosomal RNA [K14277]
- 140472924: U2 spliceosomal RNA [K14277]
- 140472935: U2 spliceosomal RNA [K14277]
- 140472955: U2 spliceosomal RNA [K14277]
- 140472966: U2 spliceosomal RNA [K14277]
- 140472977: U2 spliceosomal RNA [K14277]
- 140472985: U2 spliceosomal RNA [K14277]
- 140473045: U2 spliceosomal RNA [K14277]
- 140475576: U2 spliceosomal RNA [K14277]
- 140479210: U2 spliceosomal RNA [K14277]
- 140479211: U2 spliceosomal RNA [K14277]
- 140479212: U2 spliceosomal RNA [K14277]
- 140480949: U2 spliceosomal RNA [K14277]
- 140480953: U2 spliceosomal RNA [K14277]
- 140482977: U2 spliceosomal RNA [K14277]
- 140482979: U2 spliceosomal RNA [K14277]
- 140482984: U2 spliceosomal RNA [K14277]
- 140482988: U2 spliceosomal RNA [K14277]
- 140482995: U2 spliceosomal RNA [K14277]
- 140482999: U2 spliceosomal RNA [K14277]
- 140483004: U2 spliceosomal RNA [K14277]
- 140483008: U2 spliceosomal RNA [K14277]
- 140483013: U2 spliceosomal RNA [K14277]
- 140483034: U2 spliceosomal RNA [K14277]
- 140483992: U2 spliceosomal RNA [K14277]
- 140483993: U2 spliceosomal RNA [K14277]
- 140483996: U2 spliceosomal RNA [K14277]
- 140484771: U2 spliceosomal RNA [K14277]
- 140486557: U2 spliceosomal RNA [K14277]
- 140487264: U2 spliceosomal RNA [K14277]
- 140487265: U2 spliceosomal RNA [K14277]
- 140487266: U2 spliceosomal RNA [K14277]
- 140487267: U2 spliceosomal RNA [K14277]
- 140489445: U2 spliceosomal RNA [K14277]
- 140489446: U2 spliceosomal RNA [K14277]
- 140489447: U2 spliceosomal RNA [K14277]
- 140489448: U2 spliceosomal RNA [K14277]
- 140489449: U2 spliceosomal RNA [K14277]
- 140489450: U2 spliceosomal RNA [K14277]
- 140489451: U2 spliceosomal RNA [K14277]
- 140489452: U2 spliceosomal RNA [K14277]
- 140489453: U2 spliceosomal RNA [K14277]
- 140489454: U2 spliceosomal RNA [K14277]
- 140489456: U2 spliceosomal RNA [K14277]
- 140489457: U2 spliceosomal RNA [K14277]
- 140489458: U2 spliceosomal RNA [K14277]
- 140489459: U2 spliceosomal RNA [K14277]
- 140489460: U2 spliceosomal RNA [K14277]
- 140489461: U2 spliceosomal RNA [K14277]
- 140489462: U2 spliceosomal RNA [K14277]
- 140489463: U2 spliceosomal RNA [K14277]
- 140489464: U2 spliceosomal RNA [K14277]
- 140489465: U2 spliceosomal RNA [K14277]
- 140489467: U2 spliceosomal RNA [K14277]
- 140489468: U2 spliceosomal RNA [K14277]
- 140489469: U2 spliceosomal RNA [K14277]
- 140489470: U2 spliceosomal RNA [K14277]
- 140489471: U2 spliceosomal RNA [K14277]
- 140489472: U2 spliceosomal RNA [K14277]
- 140489473: U2 spliceosomal RNA [K14277]
- 140489474: U2 spliceosomal RNA [K14277]
- 140489475: U2 spliceosomal RNA [K14277]
- 140489476: U2 spliceosomal RNA [K14277]
- 140489477: U2 spliceosomal RNA [K14277]
- 140489478: U2 spliceosomal RNA [K14277]
- 140489479: U2 spliceosomal RNA [K14277]
- 140489480: U2 spliceosomal RNA [K14277]
- 140489481: U2 spliceosomal RNA [K14277]
- 140489483: U2 spliceosomal RNA [K14277]
- 140489484: U2 spliceosomal RNA [K14277]
- 140489485: U2 spliceosomal RNA [K14277]
- 140489486: U2 spliceosomal RNA [K14277]
- 140489487: U2 spliceosomal RNA [K14277]
- 140489498: U2 spliceosomal RNA [K14277]
- 140489505: U2 spliceosomal RNA [K14277]
- 140489506: U2 spliceosomal RNA [K14277]
- 140489507: U2 spliceosomal RNA [K14277]
- 140489508: U2 spliceosomal RNA [K14277]
- 140489509: U2 spliceosomal RNA [K14277]
- 140489510: U2 spliceosomal RNA [K14277]
- 140489511: U2 spliceosomal RNA [K14277]
- 140489512: U2 spliceosomal RNA [K14277]
- 140489513: U2 spliceosomal RNA [K14277]
- 140489514: U2 spliceosomal RNA [K14277]
- 140489515: U2 spliceosomal RNA [K14277]
- 140489516: U2 spliceosomal RNA [K14277]
- 140489517: U2 spliceosomal RNA [K14277]
- 140489518: U2 spliceosomal RNA [K14277]
- 140489519: U2 spliceosomal RNA [K14277]
- 140489521: U2 spliceosomal RNA [K14277]
- 140489522: U2 spliceosomal RNA [K14277]
- 140489523: U2 spliceosomal RNA [K14277]
- 140489524: U2 spliceosomal RNA [K14277]
- 140489525: U2 spliceosomal RNA [K14277]
- 140489526: U2 spliceosomal RNA [K14277]
- 140489527: U2 spliceosomal RNA [K14277]
- 140489528: U2 spliceosomal RNA [K14277]
- 140489529: U2 spliceosomal RNA [K14277]
- 140489530: U2 spliceosomal RNA [K14277]
- 140489531: U2 spliceosomal RNA [K14277]
- 140489532: U2 spliceosomal RNA [K14277]
- 140489533: U2 spliceosomal RNA [K14277]
- 140489534: U2 spliceosomal RNA [K14277]
- 140489535: U2 spliceosomal RNA [K14277]
- 140489536: U2 spliceosomal RNA [K14277]
- 140489537: U2 spliceosomal RNA [K14277]
- 140489538: U2 spliceosomal RNA [K14277]
- 140489539: U2 spliceosomal RNA [K14277]
- 140489540: U2 spliceosomal RNA [K14277]
- 140489541: U2 spliceosomal RNA [K14277]
- 140489542: U2 spliceosomal RNA [K14277]
- 140489543: U2 spliceosomal RNA [K14277]
- 140489544: U2 spliceosomal RNA [K14277]
- 140489545: U2 spliceosomal RNA [K14277]
- 140489546: U2 spliceosomal RNA [K14277]
- 140489547: U2 spliceosomal RNA [K14277]
- 140494279: U2 spliceosomal RNA [K14277]
- 140494280: U2 spliceosomal RNA [K14277]
- 140483411: U5 spliceosomal RNA [K14279]
- 140483422: U5 spliceosomal RNA [K14279]
- 140483429: U5 spliceosomal RNA [K14279]
- casc3 (140465749): protein CASC3 [K14323]
- 140487870: serine/arginine-rich splicing factor 9 [K21123]
- cwc25 (140465703): pre-mRNA-splicing factor CWC25 homolog isoform X1 [K28450]
- yju2 (140494544): splicing factor YJU2 [K28527]
